Organism: Coprinellus micaceus. Proteins placed by automatic annotation (unreviewed entries).

Other members. Genes: FA13DRAFT_1836777 (A0A4Y7SFX2), FA13DRAFT_1696326 (A0A4Y7SH29), FA13DRAFT_1779145 (A0A4Y7SJF2), FA13DRAFT_1638220 (A0A4Y7SSM7), FA13DRAFT_1566739 (A0A4Y7SSN1), FA13DRAFT_1796889 (A0A4Y7STA1), FA13DRAFT_1811184 (A0A4Y7TPM3)

Pathway: xylan degradation (glycan degradation) in Coprinellus micaceus.
